Organism: Chenopodium quinoa
Source: MapMan bin assignment (PLAZA 5.0)

Genes assigned to this bin (6):
AUR62043037, AUR62013902, AUR62037560, LOC110737562, AUR62039479, AUR62002340

MapMan bin: Phytohormone action > signalling peptides > NCRP (non-cysteine-rich-peptide) category > PIP/PIPL-peptide activity > PIP/PIPL-precursor polypeptide
Identifier: 11.10.1.1.1
Parent bin: Phytohormone action > signalling peptides > NCRP (non-cysteine-rich-peptide) category > PIP/PIPL-peptide activity
